EMBL GEMs Thermomonospora chromogena DSM 43794: Alternate Carbon Metabolism
Organism: Thermomonospora chromogena DSM 43794
85 reactions and 105 genes.
The model file names no subsystems; reactions are grouped by the subsystem or pathway that their identifiers have in BiGG, VMH, KEGG or MetaCyc, so a group may be only a fragment of its pathway.

- (S)-Propane-1,2-diol [extracellular space] <-> (S)-Propane-1,2-diol [cytosol]. S-Propane-1,2-diol facilitated transport, encoded by WP_093258159.1.
- H2O + 2-Hydroxyhepta-2-4-dienedioate -> 2,4-Dihydroxyhept-2-enedioate in the cytosol. 2hh24dd hydratase, encoded by WP_093260532.1.
- 2,4-Dihydroxyhept-2-enedioate -> Pyruvate + Succinic semialdehyde in the cytosol. 2,4-dihydroxyhept-2-ene-1,7-dioic acid aldolase (EC 4.1.2.52), no gene assigned.
- Methylisocitrate <-> Pyruvate + Succinate in the cytosol. Methylisocitrate lyase (EC 4.1.3.30), encoded by WP_093258044.1.
- 5-Dehydro-D-gluconate + H+ + Nicotinamide adenine dinucleotide phosphate - reduced <-> D-Gluconate + Nicotinamide adenine dinucleotide phosphate in the cytosol. 5-dehydro-D-gluconate reductase (EC 1.1.1.69), encoded by WP_093259379.1.
- ATP + D-Gluconate -> 6-Phospho-D-gluconate + ADP + H+ in the cytosol. Gluconokinase (EC 2.7.1.12), encoded by WP_093258658.1.
- Arbutin 6-phosphate + H2O -> D-Glucose 6-phosphate + Hydroquinone in the cytosol. Arbutin 6-phosphate glucohydrolase (EC 3.2.1.86), encoded by WP_093261574.1.
- D-Glucose 1-phosphate <-> D-Glucose 6-phosphate in the cytosol. Phosphoglucomutase (EC 5.4.2.5), encoded by WP_093259225.1 or WP_093260744.1 or WP_093261679.1.
- D-Glucose 6-phosphate + UDPglucose -> H+ + Alpha,alpha'-Trehalose 6-phosphate + UDP in the cytosol. Alpha,alpha-trehalose-phosphate synthase (UDP-forming) (EC 2.4.1.15), encoded by WP_093262407.1.
- H2O + Alpha,alpha'-Trehalose 6-phosphate -> Phosphate + Trehalose in the cytosol. Trehalose-phosphatase (EC 3.1.3.12), encoded by WP_093263330.1.
- Trehalose <-> Maltose in the cytosol. Maltose trehalose isomerase (EC 5.4.99.16), encoded by WP_093257445.1 or WP_093257447.1.
- H2O + Trehalose -> 2 D-Glucose in the cytosol. Alpha,alpha-trehalase (EC 3.2.1.28), encoded by WP_093258399.1.
- D-Glucose <-> D-Fructose in the cytosol. Xylose isomerase (EC 5.3.1.5), encoded by WP_093258285.1.
- ATP + D-Fructose -> ADP + D-Fructose 6-phosphate + H+ in the cytosol. Hexokinase (D-fructose:ATP) (EC 2.7.1.4), encoded by WP_093259613.1 or WP_093261040.1 or WP_093262123.1.
- D-Mannose 6-phosphate <-> D-Fructose 6-phosphate in the cytosol. Mannose-6-phosphate isomerase (EC 5.3.1.8), encoded by WP_093260781.1 or WP_093261485.1 or WP_093264585.1.
- N-Acetylneuraminate -> N-Acetyl-D-mannosamine + Pyruvate in the cytosol. N-Acetylneuraminate lyase (EC 4.1.3.3), encoded by WP_093257068.1.
- Methanol + Nicotinamide adenine dinucleotide <-> Formaldehyde + H+ + Nicotinamide adenine dinucleotide - reduced in the cytosol. Alcohol dehydrogenase (methanol) (EC 1.1.1.244), no gene assigned.
- D-Glyceraldehyde + H+ + Nicotinamide adenine dinucleotide - reduced <-> Glycerol + Nicotinamide adenine dinucleotide in the cytosol. Alcohol dehydrogenase (glycerol) (EC 1.1.1.72), encoded by WP_093257477.1.
- ATP + Glycerol -> ADP + Glycerol 3-phosphate + H+ in the cytosol. Glycerol kinase (EC 2.7.1.30), encoded by WP_093258158.1 or WP_093258161.1.
- H2O + Nicotinamide adenine dinucleotide + Phenylacetaldehyde <-> 2 H+ + Nicotinamide adenine dinucleotide - reduced + Phenylacetic acid in the cytosol. Aldehyde dehydrogenase (phenylacetaldehyde, NAD) (EC 1.2.1.5), encoded by WP_093259372.1.
- Butanal + H2O + Nicotinamide adenine dinucleotide -> Butyrate (n-C4:0) + 2 H+ + Nicotinamide adenine dinucleotide - reduced in the cytosol. Aldehyde dehydrogenase (butanal, NAD), encoded by WP_093258884.1.
- Allantoate + 2 H+ + 2 H2O -> CO2 + 2 Ammonium + (-)-Ureidoglycolate in the cytosol. Allantoate amidohydrolase (EC 3.5.3.9), encoded by WP_093259459.1.
- N-Acetyl-D-mannosamine 6-phosphate <-> N-Acetyl-D-glucosamine 6-phosphate in the cytosol. N-acetylmannosamine 6-phosphate epimerase (EC 5.1.3.9), encoded by WP_093257072.1.
- N-Acetyl-D-glucosamine 6-phosphate + H2O -> Acetate + D-Glucosamine 6-phosphate in the cytosol. N-acetylglucosamine-6-phosphate deacetylase (EC 3.5.1.25), encoded by WP_093259076.1.
- L-Arabinose <-> L-Ribulose in the cytosol. L-arabinose isomerase (EC 5.3.1.4), encoded by WP_093262732.1.
- ATP + L-Ribulose -> ADP + H+ + L-Ribulose 5-phosphate in the cytosol. L-ribulokinase (L-ribulose) (EC 2.7.1.16), encoded by WP_093262733.1.
- L-Ribulose 5-phosphate <-> D-Xylulose 5-phosphate in the cytosol. L-ribulose-phosphate 4-epimerase (EC 5.1.3.4), encoded by WP_093264762.1.
- L-Arginine + H2O -> L-Citrulline + Ammonium in the cytosol. Arginine deiminase (EC 3.5.3.6), encoded by WP_093259690.1.
- H2O + 6pgg c -> D-Glucose 6-phosphate + D-Glucose in the cytosol. 6-phospho-beta-glucosidase, encoded by WP_093261574.1.
- H2O + Cyclic diguanosine monophosphate -> H+ + 5-Phosphoguanylyl(3->5)guanosine in the cytosol. 3,5-cyclic-nucleotide phosphodiesterase, encoded by WP_093257398.1 or WP_093257411.1 or WP_093257538.1 or WP_093258000.1 or WP_093262018.1 or WP_093263121.1.
- Cytidine + H2O -> Cytosine + D-Ribose in the cytosol. Cytidine hydrolase (EC 3.2.2.8), encoded by WP_093259858.1.
- ATP + D-Ribose -> ADP + H+ + Alpha-D-Ribose 5-phosphate in the cytosol. Ribokinase (EC 2.7.1.15), encoded by WP_093260675.1 or WP_093262123.1 or WP_093262586.1.
- ATP + Deoxyribose -> 2-Deoxy-D-ribose 5-phosphate + ADP + H+ in the cytosol. Deoxyribokinase (EC 2.7.1.15), encoded by WP_093262586.1.
- 2-Deoxy-D-ribose 5-phosphate -> Acetaldehyde + Glyceraldehyde 3-phosphate in the cytosol. Deoxyribose-phosphate aldolase (EC 4.1.2.4), encoded by WP_093258883.1.
- Acetaldehyde + H2O + Nicotinamide adenine dinucleotide -> Acetate + 2 H+ + Nicotinamide adenine dinucleotide - reduced in the cytosol. Aldehyde dehydrogenase (acetaldehyde, NAD) (EC 1.2.1.5), encoded by WP_093258661.1 or WP_093258884.1 or WP_093259407.1 or WP_093260571.1 or WP_093262180.1.
- D-tartrate -> H2O + Oxaloacetate in the cytosol. D(-)-tartrate dehydratase (EC 4.2.1.81), encoded by WP_093257805.1.
- H2O + Oxaloacetate + Propanoyl-CoA -> 2-Methylcitrate + Coenzyme A + H+ in the cytosol. 2-methylcitrate synthase (EC 2.3.3.5), encoded by WP_093261517.1.
- Formyl-CoA + Oxalate <-> Formate + Oxalyl-CoA in the cytosol. Formyl-CoA Transferase (EC 2.8.3.16), encoded by WP_093259396.1.
- ATP + D-Fructose 1-phosphate -> ADP + D-Fructose 1,6-bisphosphate + H+ in the cytosol. Fructose-1-phosphate kinase (EC 2.7.1.56), encoded by WP_093262026.1.
- H2O + Melibiose -> D-Galactose + D-Glucose in the cytosol. A-galactosidase (melibiose) (EC 3.2.1.22), encoded by WP_093262632.1 or WP_093264379.1.
- ATP + D-Galactose <-> ADP + Alpha-D-Galactose 1-phosphate + H+ in the cytosol. Galactokinase (EC 2.7.1.6), encoded by WP_093264047.1.
- D-Glucuronate <-> D-Fructuronate in the cytosol. Glucuronate isomerase (D-glucuronate) (EC 5.3.1.12), encoded by WP_093262079.1.
- D-Mannonate + Nicotinamide adenine dinucleotide <-> D-Fructuronate + H+ + Nicotinamide adenine dinucleotide - reduced in the cytosol. Mannonate oxidoreductase (EC 1.1.1.57), encoded by WP_093264582.1.
- D-Galacturonate <-> D-Tagaturonate in the cytosol. Glucuronate isomerase (D-galacturonate) (EC 5.3.1.12), encoded by WP_093262079.1.
- Hydroxypyruvate <-> 2-Hydroxy-3-oxopropanoate in the cytosol. Hydroxypyruvate isomerase (EC 5.3.1.22), encoded by WP_093259405.1.
- 2-Hydroxy-3-oxopropanoate + H+ + Nicotinamide adenine dinucleotide - reduced <-> (R)-Glycerate + Nicotinamide adenine dinucleotide in the cytosol. Tartronate semialdehyde reductase (EC 1.1.1.60), encoded by WP_093257266.1 or WP_093263912.1.
- Myo-Inositol + Nicotinamide adenine dinucleotide phosphate <-> H+ + Nicotinamide adenine dinucleotide phosphate - reduced + 2-Inosose in the cytosol. Ketoinositol reductase, encoded by WP_093261999.1 or WP_093263136.1.
- H2O + Lactose -> D-Galactose + D-Glucose in the cytosol. B-galactosidase (EC 3.2.1.23), encoded by WP_093259318.1 or WP_093263635.1.
- H2O + Lactose -> D-Galactose + D-Glucose in the periplasm. B-galactosidase (EC 3.2.1.23), encoded by WP_093262080.1 or WP_093262610.1.
- H2O + Maltoheptaose -> D-Glucose + Maltohexaose in the cytosol. Maltodextrin glucosidase (maltoheptaose) (EC 3.2.1.20), encoded by WP_093262632.1.
- H2O + Maltohexaose -> D-Glucose + Maltopentaose in the cytosol. Maltodextrin glucosidase (maltohexaose) (EC 3.2.1.20), encoded by WP_093262632.1.
- H2O + Maltopentaose -> D-Glucose + Maltotetraose in the cytosol. Maltodextrin glucosidase (maltopentaose) (EC 3.2.1.74), encoded by WP_093262632.1.
- H2O + Maltotetraose -> D-Glucose + Maltotriose in the cytosol. Maltodextrin glucosidase (maltotetraose), encoded by WP_093262632.1.
- H2O + Maltotriose -> D-Glucose + Maltose in the cytosol. Maltodextrin glucosidase (maltotriose) (EC 3.2.1.20), encoded by WP_093262632.1.
- Succinyl-CoA -> (R)-Methylmalonyl-CoA in the cytosol. Methylmalonyl-CoA mutase (EC 5.4.99.2), encoded by (WP_093259099.1 and WP_093259385.1) or (WP_093260366.1 and WP_093260368.1).
- (R)-Methylmalonyl-CoA <-> (S)-Methylmalonyl-CoA in the cytosol. Methylmalonyl-CoA epimerase (EC 5.1.99.1), encoded by WP_093259381.1 or WP_093262657.1.
- H+ + (S)-Methylmalonyl-CoA -> CO2 + Propanoyl-CoA in the cytosol. Methylmalonyl-CoA decarboxylase (EC 4.1.1.9), no gene assigned.
- Phosphate + Propanoyl-CoA -> Coenzyme A + Propanoyl phosphate in the cytosol. Phosphate acetyltransferase (EC 2.3.1.8), no gene assigned.
- ADP + Propanoyl phosphate <-> ATP + Propionate (n-C3:0) in the cytosol. Propionate kinase (EC 2.7.2.15), encoded by WP_093260733.1 or WP_093263330.1.
- ATP + Coenzyme A + Propionate (n-C3:0) -> ADP + Phosphate + Propanoyl-CoA in the cytosol. Acetate-CoA ligase (ADP-forming) (EC 6.2.1.13), encoded by WP_093263837.1.
- D-Mannonate -> 2-Dehydro-3-deoxy-D-gluconate + H2O in the cytosol. D-mannonate hydrolyase (EC 4.2.1.8), no gene assigned.
- 2-Dehydro-3-deoxy-D-gluconate + ATP -> 2-Dehydro-3-deoxy-D-gluconate 6-phosphate + ADP + H+ in the cytosol. 2-dehydro-3-deoxygluconokinase (EC 2.7.1.45), encoded by WP_093261348.1.
- H+ + Nicotinamide adenine dinucleotide phosphate - reduced + O2 + Phenylacetyl-CoA -> H2O + Nicotinamide adenine dinucleotide phosphate + Ring 1,2-epoxyphenylacetyl-CoA in the cytosol. Ring 1,2-phenylacetyl-CoA epoxidase (NADPH), encoded by WP_093257985.1 and WP_093257986.1 and WP_093257987.1 and WP_093257988.1 and WP_093263314.1.
- Ring 1,2-epoxyphenylacetyl-CoA <-> 2-oxepin-2(3H)-ylideneacetyl-CoA in the cytosol. Ring 1,2-epoxyphenylacetyl-CoA isomerase (oxepin-CoA forming), encoded by WP_093263228.1.
- 2-oxepin-2(3H)-ylideneacetyl-CoA + 2 H2O + Nicotinamide adenine dinucleotide phosphate -> 3-oxo-5,6-dehydrosuberyl-CoA + 2 H+ + Nicotinamide adenine dinucleotide phosphate - reduced in the cytosol. Oxepin-CoA hydrolase/ 3-oxo-5,6-dehydrosuberyl-CoA semialdehyde dehydrogenase (NADP+), encoded by WP_093257984.1.
- 3-oxo-5,6-dehydrosuberyl-CoA + Coenzyme A -> 2,3-dehydroadipyl-CoA + Acetyl-CoA in the cytosol. 3-oxo-5,6-dehydrosuberyl-CoA thiolase (EC 2.3.1.223), encoded by WP_093257863.1 and WP_093263228.1.
- 2,3-dehydroadipyl-CoA + H2O <-> (3S)-3-Hydroxyadipyl-CoA in the cytosol. 2,3-dehydroadipyl-CoA hydratase (EC 4.2.1.17), encoded by WP_093258979.1.
- (3S)-3-Hydroxyadipyl-CoA + Nicotinamide adenine dinucleotide <-> H+ + Nicotinamide adenine dinucleotide - reduced + 3-Oxoadipyl-CoA in the cytosol. 3-hydroxyadipyl-CoA dehydrogenase (NAD+) (EC 1.1.1.35), no gene assigned.
- 2-Phosphoglycolate + H2O -> Glycolate + Phosphate in the cytosol. Phosphoglycolate phosphatase (EC 3.1.3.18), encoded by WP_093256701.1 or WP_093261679.1 or WP_093262494.1 or WP_093263547.1.
- Glycolate + Ubiquinone-8 -> Glyoxylate + Ubiquinol-8 in the cytosol. Glycolate oxidase, encoded by WP_093258414.1 or (WP_093258550.1 and WP_093259648.1 and WP_093259649.1).
- Glycolate + Menaquinone 8 -> Glyoxylate + Menaquinol 8 in the cytosol. Glycolate oxidase, encoded by WP_093258414.1 or (WP_093258550.1 and WP_093259648.1 and WP_093259649.1).
- 2-Demethylmenaquinone 8 + Glycolate -> 2-Demethylmenaquinol 8 + Glyoxylate in the cytosol. Glycolate oxidase, encoded by WP_093258414.1 or (WP_093258550.1 and WP_093259648.1 and WP_093259649.1).
- D-Mannose 1-phosphate <-> D-Mannose 6-phosphate in the cytosol. Phosphomannomutase (EC 5.4.2.8), encoded by WP_093259049.1 or WP_093259127.1 or WP_093259197.1 or WP_093260781.1.
- H2O + D-Mannose 6-phosphate -> D-Mannose + Phosphate in the cytosol. Mannose 6-phosphate phosphatase, encoded by WP_093264526.1.
- L-Rhamnose <-> L-Rhamnulose in the cytosol. L-rhamnose isomerase (EC 5.3.1.14), encoded by WP_093259955.1.
- ATP + L-Rhamnulose -> ADP + H+ + L-Rhamnulose 1-phosphate in the cytosol. Rhamnulokinase (EC 2.7.1.5), encoded by WP_093260752.1.
- L-Rhamnulose 1-phosphate <-> Dihydroxyacetone phosphate + L-Lactaldehyde in the cytosol. Rhamnulose-1-phosphate aldolase (EC 4.1.2.19), no gene assigned.
- H2O + L-Lactaldehyde + Nicotinamide adenine dinucleotide -> 2 H+ + L-Lactate + Nicotinamide adenine dinucleotide - reduced in the cytosol. Lactaldehyde dehydrogenase (EC 1.2.1.22), encoded by WP_093257477.1 or WP_093258884.1.
- H2O + Sucrose -> D-Fructose + D-Glucose in the cytosol. Sucrose hydrolyzing enzyme (EC 3.2.1.48), no gene assigned.
- UDPglucose <-> UDPgalactose in the cytosol. UDPglucose 4-epimerase (EC 5.1.3.2), encoded by WP_093257540.1 or WP_093258758.1 or WP_093259111.1 or WP_093259601.1 or WP_093262750.1.
- H2O + Uridine -> D-Ribose + Uracil in the cytosol. Uridine hydrolase (EC 3.2.2.3), encoded by WP_093259858.1.
- D-Xylose <-> D-Xylulose in the cytosol. Xylose isomerase (EC 5.3.1.5), encoded by WP_093258285.1.
- ATP + D-Xylulose -> ADP + H+ + D-Xylulose 5-phosphate in the cytosol. Xylulokinase (EC 2.7.1.17), encoded by WP_093258597.1 or WP_093258658.1 or WP_093260607.1.
- ATP + L-Xylulose -> ADP + H+ + L-Xylulose 5-phosphate in the cytosol. L-xylulokinase (EC 2.7.1.53), encoded by WP_093260592.1.
- L-Xylulose 5-phosphate -> L-Ribulose 5-phosphate in the cytosol. L-xylulose 5-phosphate 3-epimerase (EC 5.1.3.22), no gene assigned.

Genes: WP_093258159.1, WP_093260532.1, WP_093259379.1, WP_093261574.1, WP_093263837.1, WP_093257068.1, WP_093259076.1, WP_093257477.1, WP_093259372.1, WP_093258661.1, WP_093258884.1, WP_093259407.1, WP_093260571.1, WP_093262180.1, WP_093259459.1, WP_093257072.1, WP_093262732.1, WP_093259690.1, WP_093257398.1, WP_093257411.1, WP_093257538.1, WP_093258000.1, WP_093262018.1, WP_093263121.1, WP_093259858.1, WP_093261348.1, WP_093258979.1, WP_093262586.1, WP_093258883.1, WP_093257805.1, WP_093259396.1, WP_093262026.1, WP_093264047.1, WP_093262632.1, WP_093264379.1, WP_093258414.1, WP_093258550.1, WP_093259648.1, WP_093259649.1, WP_093258158.1, WP_093258161.1, WP_093258658.1, WP_093262079.1, WP_093259613.1, WP_093261040.1, WP_093262123.1, WP_093259405.1, WP_093261999.1, WP_093263136.1, WP_093259318.1, WP_093263635.1, WP_093262080.1, WP_093262610.1, WP_093260781.1, WP_093261485.1, WP_093264585.1, WP_093264582.1, WP_093258044.1, WP_093261517.1, WP_093259381.1, WP_093262657.1, WP_093259099.1, WP_093259385.1, WP_093260366.1, WP_093260368.1, WP_093264526.1, WP_093257445.1, WP_093257447.1, WP_093257984.1, WP_093257863.1, WP_093263228.1, WP_093257985.1, WP_093257986.1, WP_093257987.1, WP_093257988.1, WP_093263314.1, WP_093256701.1, WP_093261679.1, WP_093262494.1, WP_093263547.1, WP_093259225.1, WP_093260744.1, WP_093259049.1, WP_093259127.1, WP_093259197.1, WP_093260733.1, WP_093263330.1, WP_093260675.1, WP_093262733.1, WP_093264762.1, WP_093259955.1, WP_093260752.1, WP_093262407.1, WP_093258399.1, WP_093257266.1, WP_093263912.1, WP_093257540.1, WP_093258758.1, WP_093259111.1, WP_093259601.1, WP_093262750.1, WP_093258285.1, WP_093258597.1, WP_093260607.1, WP_093260592.1